GMP biosynthesis in Mycoplasma amphoriforme A39

Class: Purine metabolism. Proteins placed by automatic annotation (unreviewed entries).

Other members. Genes: MAMA39_03280 (A0A292IIC1)
